# Thyroid hormone signaling pathway - Ursus maritimus (polar bear)
KEGG pathway umr04919
Organism: Ursus maritimus (polar bear) (Eukaryotes > Animals > Mammals > Carnivora)
Projected from a reference pathway through KEGG orthologs, so not all of it need apply to this organism.
Class: Organismal Systems > Endocrine system

The thyroid hormones (THs) are important regulators of growth, development and metabolism. The action of TH is mainly mediated by T3 (3,5,3'-triiodo-L-thyronine). Thyroid hormones, L-thyroxine (T4) and T3 enter the cell through transporter proteins. Although the major form of TH in the blood is T4, it is converted to the more active hormone T3 within cells. T3 binds to nuclear thyroid hormone receptors (TRs), which functions as a ligand-dependent transcription factor and controls the expression of target genes (genomic action). Nongenomic mechanisms of action is initiated at the integrin receptor. The plasma membrane alpha(v)beta(3)-integrin has distinct binding sites for T3 and T4. One binding site binds only T3 and activates the phosphatidylinositol 3-kinase (PI3K) pathway. The other binding site binds both T3 and T4 and activates the ERK1/2 MAP kinase pathway.

Interactions and regulation (reference wiring, genes placed by orthology):
Triiodothyronine activates the complex of ITGB3 + ITGAV.
The complex of ITGB3 + ITGAV indirectly activates PLCB1 group (PLCB1, PLCB4, PLCB3, PLCD4, PLCD3, PLCD1, PLCE1, PLCG1, PLCG2, PLCZ1, 103673552 [PLCB], 121099746 [PLCB]) and HRAS group (HRAS, KRAS, NRAS, 103669173 [HRAS]).
HRAS group activates RAF1.
RAF1 activates MAP2K1/MAP2K2 by phosphorylation.
MAP2K1/MAP2K2 activates MAPK3/MAPK1 by phosphorylation.
MAPK3/MAPK1 activates STAT1, TP53, ESR1 and THRB by phosphorylation.
MAPK3/MAPK1 activates ATP1A1 group (ATP1A1, ATP1A2, ATP1A3, ATP1B2, ATP1B1, ATP1B3, ATP1B4, 103672049 [ATP1A]).
PLCB1 group activates D-myo-Inositol 1,4,5-trisphosphate and Diacylglycerol.
Diacylglycerol activates PRKCA/PRKCB/PRKCG.
PRKCA/PRKCB/PRKCG indirectly activates MAPK3/MAPK1.
PRKCA/PRKCB/PRKCG activates SLC9A1 by phosphorylation.
3',5'-Cyclic AMP activates PRKACB/PRKACA.
PRKACB/PRKACA activates MAP2K1/MAP2K2.
The complex of NCOR1 + SIN3A + HDAC1/HDAC2/HDAC3 binds the complex of THRA/THRB + RXRA/RXRB/RXRG.
Triiodothyronine binds THRA/THRB.
Thyroxine activates the complex of ITGB3 + ITGAV.
Calcium cation activates PRKCA/PRKCB/PRKCG.
The complex of KAT2A/KAT2B + NCOA1/NCOA2/NCOA3 + CREBBP/EP300 binds the complex of THRA/THRB + RXRA/RXRB/RXRG.
The complex of MED4 group (MED4, MED12L, MED12, MED13L, MED13, MED14, MED16, MED17, MED24, MED27, MED30) + MED1 + MED4 group binds the complex of THRA/THRB + RXRA/RXRB/RXRG.
Triiodothyronine activates the complex of ITGB3 + ITGAV.
The complex of ITGB3 + ITGAV activates SRC.
SRC activates PIK3CD group (PIK3CD, PIK3CA, PIK3CB, PIK3R1, PIK3R3, PIK3R2) by phosphorylation.
PIK3CD group indirectly activates ATP1A1 group.
PIK3CD group activates Phosphatidylinositol-3,4,5-trisphosphate.
PIK3CD group activates THRA.
PIK3CD group indirectly induces expression of RCAN2 and HIF1A.
Phosphatidylinositol-3,4,5-trisphosphate activates AKT2/AKT3/AKT1.
AKT2/AKT3/AKT1 activates MDM2, TBC1D4 and PFKFB2 by phosphorylation.
AKT2/AKT3/AKT1 inhibits GSK3B, TSC2, BAD, FOXO1 and CASP9 by phosphorylation.
TSC2 inhibits RHEB.
RHEB activates MTOR.
GSK3B inhibits CTNNB1 by phosphorylation.
MDM2 inhibits TP53.
HIF1A induces expression of SLC2A1 and PFKP/PFKM/PFKL.
THRB induces expression of CCND1, GATA4, RCAN1, HIF1A, MYC, MYH6/103681068 [MYH6_7], ATP2A1/ATP2A2/ATP2A3, PLN, WNT4 and CTNNB1.
Triiodothyronine binds THRB and THRA.
THRB activates PIK3CD group.
PDPK1 activates AKT2/AKT3/AKT1.
THRA induces expression of MYH6/103681068 [MYH6_7], ATP2A1/ATP2A2/ATP2A3, PLN, WNT4, CTNNB1, NOTCH1 group (NOTCH1, NOTCH2, NOTCH3, NOTCH4) and BMP4.
Thyroxine binds THRA.
THRA activates ACTG1/ACTB.

Genes:
DIO3 (103656768): thyroxine 5-deiodinase [K07754; EC 1.21.99.3]
MDM2 (103656869): E3 ubiquitin-protein ligase Mdm2 [K06643; EC 2.3.2.27]
PFKFB2 (103657667): 6-phosphofructo-2-kinase/fructose-2, 6-bisphosphatase 2 isoform X1 [K19029; EC 2.7.1.105, 3.1.3.46]
ATP2A1 (103657815): sarcoplasmic/endoplasmic reticulum calcium ATPase 1 isoform X3 [K05853; EC 7.2.2.10]
MAPK3 (103657827): mitogen-activated protein kinase 3 isoform X1 [K04371; EC 2.7.11.24]
RXRG (103658229): retinoic acid receptor RXR-gamma isoform X1 [K08526]
NCOR1 (103658515): nuclear receptor corepressor 1 isoform X1 [K04650]
TBC1D4 (103659165): TBC1 domain family member 4 isoform X1 [K17902]
ITGAV (103659655): integrin alpha-V isoform X1 [K06487]
STAT1 (103659933): signal transducer and activator of transcription 1-alpha/beta isoform X1 [K11220]
ATP1B2 (103660367): sodium/potassium-transporting ATPase subunit beta-2 [K01540]
TP53 (103660368): cellular tumor antigen p53 isoform X1 [K04451]
MED17 (103660761): mediator of RNA polymerase II transcription subunit 17 [K15133]
RHEB (103660943): GTP-binding protein Rheb isoform X1 [K07208]
AKT2 (103661038): RAC-beta serine/threonine-protein kinase isoform X1 [K04456; EC 2.7.11.1]
ATP2A2 (103661275): sarcoplasmic/endoplasmic reticulum calcium ATPase 2 [K05853; EC 7.2.2.10]
MED13L (103661301): mediator of RNA polymerase II transcription subunit 13-like isoform X1 [K15164]
MED1 (103661451): LOW QUALITY PROTEIN: mediator of RNA polymerase II transcription subunit 1 [K15144]
MED30 (103661581): mediator of RNA polymerase II transcription subunit 30 isoform X1 [K15143]
MED24 (103661684): mediator of RNA polymerase II transcription subunit 24 isoform X3 [K15167]
MYC (103661697): myc proto-oncogene protein isoform X1 [K04377]
THRA (103661702): thyroid hormone receptor alpha [K05547]
PLCG2 (103662093): 1-phosphatidylinositol 4,5-bisphosphate phosphodiesterase gamma-2 isoform X1 [K05859; EC 3.1.4.11]
PLCD4 (103662760): 1-phosphatidylinositol 4,5-bisphosphate phosphodiesterase delta-4 [K05857; EC 3.1.4.11]
PRKACB (103662972): cAMP-dependent protein kinase catalytic subunit beta isoform X1 [K04345; EC 2.7.11.11]
PLN (103663457): cardiac phospholamban [K05852]
PIK3R1 (103663617): phosphatidylinositol 3-kinase regulatory subunit alpha isoform X3 [K02649]
HDAC3 (103663723): histone deacetylase 3 isoform X1 [K11404; EC 3.5.1.98]
RCAN2 (103664037): calcipressin-2 isoform X1 [K17903]
KRAS (103665244): GTPase KRas isoform X1 [K07827]
RXRB (103665560): retinoic acid receptor RXR-beta isoform X1 [K08525]
ACTG1 (103665813): actin, cytoplasmic 2 [K05692]
PLCD3 (103665878): 1-phosphatidylinositol 4,5-bisphosphate phosphodiesterase delta-3 isoform X1 [K05857; EC 3.1.4.11]
ITGB3 (103665892): integrin beta-3 [K06493]
PRKCA (103665907): protein kinase C alpha type isoform X1 [K02677; EC 2.7.11.13]
HDAC1 (103666443): histone deacetylase 1 [K06067; EC 3.5.1.98]
SLC9A1 (103666507): sodium/hydrogen exchanger 1 [K05742]
CASP9 (103666628): caspase-9 isoform X2 [K04399; EC 3.4.22.62]
MTOR (103666660): serine/threonine-protein kinase mTOR [K07203; EC 2.7.11.1]
AKT3 (103666688): RAC-gamma serine/threonine-protein kinase isoform X1 [K04456; EC 2.7.11.1]
WNT4 (103666795): protein Wnt-4 isoform X2 [K00408]
PIK3CD (103666874): phosphatidylinositol 4,5-bisphosphate 3-kinase catalytic subunit delta isoform [K00922; EC 2.7.1.153]
ESR1 (103666963): estrogen receptor [K08550]
ATP2A3 (103667123): sarcoplasmic/endoplasmic reticulum calcium ATPase 3 isoform X1 [K05853; EC 7.2.2.10]
MED13 (103667456): mediator of RNA polymerase II transcription subunit 13 [K15164]
PLCE1 (103667971): 1-phosphatidylinositol 4,5-bisphosphate phosphodiesterase epsilon-1 [K05860; EC 3.1.4.11]
MED14 (103668326): mediator of RNA polymerase II transcription subunit 14 isoform X1 [K15156]
PDPK1 (103668498): 3-phosphoinositide-dependent protein kinase 1 isoform X1 [K06276; EC 2.7.11.1]
TSC2 (103668779): tuberin isoform X1 [K07207]
CREBBP (103668810): CREB-binding protein [K04498; EC 2.3.1.48]
PRKCB (103668895): LOW QUALITY PROTEIN: protein kinase C beta type [K19662; EC 2.7.11.13]
103669173: LOW QUALITY PROTEIN: GTPase HRas-like [K02833]
ATP1B1 (103669178): sodium/potassium-transporting ATPase subunit beta-1 [K01540]
MAPK1 (103669286): mitogen-activated protein kinase 1 [K04371; EC 2.7.11.24]
ATP1A1 (103669413): sodium/potassium-transporting ATPase subunit alpha-1 [K01539; EC 7.2.2.13]
NRAS (103669422): GTPase NRas [K07828]
RAF1 (103669540): RAF proto-oncogene serine/threonine-protein kinase isoform X1 [K04366; EC 2.7.11.1]
NCOA3 (103669689): nuclear receptor coactivator 3 isoform X1 [K11256; EC 2.3.1.48]
PLCG1 (103669754): 1-phosphatidylinositol 4,5-bisphosphate phosphodiesterase gamma-1 isoform X1 [K01116; EC 3.1.4.11]
SRC (103669776): proto-oncogene tyrosine-protein kinase Src [K05704; EC 2.7.10.2]
ACTB (103670086): actin, cytoplasmic 1 [K05692]
MED27 (103670254): mediator of RNA polymerase II transcription subunit 27 isoform X1 [K15170]
DIO2 (103670636): LOW QUALITY PROTEIN: type II iodothyronine deiodinase [K17904; EC 1.21.99.4]
DIO1 (103670695): type I iodothyronine deiodinase [K01562; EC 1.21.99.4]
PIK3R3 (103670766): phosphatidylinositol 3-kinase regulatory subunit gamma [K02649]
SLC2A1 (103670822): solute carrier family 2, facilitated glucose transporter member 1 isoform X1 [K07299]
HRAS (103671035): GTPase HRas isoform X3 [K02833]
CCND1 (103671139): G1/S-specific cyclin-D1 [K04503]
NCOA1 (103671686): nuclear receptor coactivator 1 isoform X1 [K09101; EC 2.3.1.48]
103672049: sodium/potassium-transporting ATPase subunit alpha-4 [K01539; EC 7.2.2.13]
ATP1A2 (103672113): sodium/potassium-transporting ATPase subunit alpha-2 [K01539; EC 7.2.2.13]
HIF1A (103672464): hypoxia-inducible factor 1-alpha isoform X1 [K08268]
KAT2A (103672619): histone acetyltransferase KAT2A isoform X1 [K06062; EC 2.3.1.48]
PRKCG (103672914): protein kinase C gamma type [K19663; EC 2.7.11.13]
BMP4 (103672975): bone morphogenetic protein 4 isoform X1 [K04662]
RCAN1 (103673131): calcipressin-1 isoform X2 [K17901]
103673552: 1-phosphatidylinositol 4,5-bisphosphate phosphodiesterase beta-2 [K05858; EC 3.1.4.11]
PFKP (103673987): ATP-dependent 6-phosphofructokinase, platelet type isoform X1 [K00850; EC 2.7.1.11]
EP300 (103674159): histone acetyltransferase p300 [K04498; EC 2.3.1.48]
SLC16A2 (103674178): monocarboxylate transporter 8 [K08231]
PLCB1 (103674425): 1-phosphatidylinositol 4,5-bisphosphate phosphodiesterase beta-1 isoform X1 [K05858; EC 3.1.4.11]
PLCB4 (103674426): 1-phosphatidylinositol 4,5-bisphosphate phosphodiesterase beta-4 [K05858; EC 3.1.4.11]
PIK3R2 (103675162): phosphatidylinositol 3-kinase regulatory subunit beta [K02649]
NOTCH1 (103675283): neurogenic locus notch homolog protein 1 [K02599]
PFKM (103675430): ATP-dependent 6-phosphofructokinase, muscle type [K00850; EC 2.7.1.11]
GATA4 (103675980): transcription factor GATA-4 isoform X1 [K09183]
PIK3CA (103676125): phosphatidylinositol 4,5-bisphosphate 3-kinase catalytic subunit alpha isoform [K00922; EC 2.7.1.153]
AKT1 (103676878): RAC-alpha serine/threonine-protein kinase [K04456; EC 2.7.11.1]
HDAC2 (103676974): histone deacetylase 2 [K06067; EC 3.5.1.98]
SLC16A10 (103677019): monocarboxylate transporter 10 [K08187]
NOTCH2 (103677132): neurogenic locus notch homolog protein 2 [K20994]
NOTCH3 (103677204): neurogenic locus notch homolog protein 3 [K20995]
MED4 (103677597): mediator of RNA polymerase II transcription subunit 4 [K15146]
FOXO1 (103677704): forkhead box protein O1 [K07201]
PLCZ1 (103677800): 1-phosphatidylinositol 4,5-bisphosphate phosphodiesterase zeta-1 [K05861; EC 3.1.4.11]
SLCO1C1 (103677807): solute carrier organic anion transporter family member 1C1 isoform X1 [K08747]
ATP1B3 (103678432): sodium/potassium-transporting ATPase subunit beta-3 isoform X1 [K01540]
PIK3CB (103678592): phosphatidylinositol 4,5-bisphosphate 3-kinase catalytic subunit beta isoform isoform X1 [K00922; EC 2.7.1.153]
GSK3B (103678785): glycogen synthase kinase-3 beta isoform X2 [K03083; EC 2.7.11.26]
SIN3A (103678978): paired amphipathic helix protein Sin3a [K11644]
MAP2K1 (103679064): dual specificity mitogen-activated protein kinase kinase 1 [K04368; EC 2.7.12.2]
BAD (103679423): bcl2-associated agonist of cell death [K02158]
PLCB3 (103679549): 1-phosphatidylinositol 4,5-bisphosphate phosphodiesterase beta-3 [K05858; EC 3.1.4.11]
RXRA (103679944): retinoic acid receptor RXR-alpha isoform X1 [K08524]
ATP1A3 (103680185): sodium/potassium-transporting ATPase subunit alpha-3 [K01539; EC 7.2.2.13]
ATP1B4 (103680217): protein ATP1B4 [K01540]
CTNNB1 (103680384): catenin beta-1 [K02105]
PFKL (103680750): ATP-dependent 6-phosphofructokinase, liver type isoform X1 [K00850; EC 2.7.1.11]
MYH6 (103681067): myosin-6 [K17751]
103681068: myosin heavy chain 6/7 [K17751]
NCOA2 (103681277): nuclear receptor coactivator 2 isoform X1 [K11255]
MED12L (103681405): mediator of RNA polymerase II transcription subunit 12-like protein [K15162]
MED16 (103681628): mediator of RNA polymerase II transcription subunit 16 isoform X1 [K15159]
MAP2K2 (103681834): dual specificity mitogen-activated protein kinase kinase 2 [K04369; EC 2.7.12.2]
KAT2B (103681930): histone acetyltransferase KAT2B [K06062; EC 2.3.1.48]
THRB (103681988): thyroid hormone receptor beta [K08362]
PRKACA (103682183): cAMP-dependent protein kinase catalytic subunit alpha [K04345; EC 2.7.11.11]
PLCD1 (103682206): 1-phosphatidylinositol 4,5-bisphosphate phosphodiesterase delta-1 isoform X1 [K05857; EC 3.1.4.11]
NOTCH4 (103682271): neurogenic locus notch homolog protein 4 [K20996]
MED12 (103682619): mediator of RNA polymerase II transcription subunit 12 [K15162]
121099746: 1-phosphatidylinositol 4,5-bisphosphate phosphodiesterase beta-2 isoform X1 [K05858; EC 3.1.4.11]

Compounds on the reference map, across all species:
Calcium cation; H+; Diacylglycerol; Potassium cation; 3',5'-Cyclic AMP; D-myo-Inositol 1,4,5-trisphosphate; Sodium cation; Thyroxine; Triiodothyronine; Phosphatidylinositol-3,4,5-trisphosphate; 3,3',5'-Triiodo-L-thyronine

Related pathways:
Glycolysis / Gluconeogenesis; MAPK signaling pathway; Calcium signaling pathway; HIF-1 signaling pathway; p53 signaling pathway; mTOR signaling pathway; PI3K-Akt signaling pathway; Cardiac muscle contraction; Wnt signaling pathway; Notch signaling pathway; Regulation of actin cytoskeleton; Thyroid hormone synthesis
